One subsystem of EMBL GEMs Bacillus aquimaris TF 12 TF12, a genome-scale metabolic model of Bacillus aquimaris TF 12 TF12: 6 reactions and 7 genes.
The model file names no subsystems; reactions are grouped by the subsystem or pathway that their identifiers have in BiGG, VMH, KEGG or MetaCyc, so a group may be only a fragment of its pathway.

1. Acetyl CoA C acyltransferase  decanoyl CoA, EC 2.3.1.16
   Acetyl-CoA + Decanoyl CoA <-> 3-Oxododecanoyl-CoA + CoA  (cytosol)
   Genes: WP_064092900.1

2. Acetyl CoA C acyltransferase  dodecanoyl CoA
   Acetyl-CoA + Dodecanoyl CoA n C120CoA <-> 3-Oxotetradecanoyl-CoA + CoA  (cytosol)
   Genes: WP_064092900.1

3. Acyl CoA dehydrogenase  2 methylbutnoyl CoA, EC 1.3.99.2
   O2 + 2 2-Methylbutanoyl-CoA -> 2 H2O + 2 Trans-2-Methylbut-2-enoyl-CoA  (cytosol)
   Genes: WP_064091464.1 or WP_064092899.1 or WP_064094355.1

4. Acyl CoA dehydrogenase  decanoyl CoA, EC 1.1.1, 1.3.99.3
   NAD+ + Decanoyl CoA <-> Trans-Dec-2-enoyl-CoA + H+ + NADH  (cytosol)
   Genes: WP_064091963.1 or WP_064091964.1

5. Acyl CoA dehydrogenase  dodecanoyl CoA
   NAD+ + Dodecanoyl CoA n C120CoA <-> H+ + NADH + Trans Dodec 2 enoyl CoA  (cytosol)
   Genes: WP_064091963.1 or WP_064091964.1

6. 3 hydroxyacyl CoA dehydrogenase
   NAD+ + 3-Hydroxy-2-methylpropanoate -> H+ + NADH + S Methylmalonate semialdehyde  (cytosol)
   Genes: WP_064092901.1

Genes: WP_064092900.1, WP_064091464.1, WP_064092899.1, WP_064094355.1, WP_064091963.1, WP_064091964.1, WP_064092901.1

Subsystem: Lipids